Selenocysteinyl-tRNA(Sec) biosynthesis in Tilletiopsis washingtonensis

Class: Aminoacyl-tRNA biosynthesis. Proteins placed by automatic annotation (unreviewed entries).

Other members. Genes: FA09DRAFT_320271 (A0A316ZAF3)
